Organism: Aegilops tauschii
Source: MapMan bin assignment (PLAZA 5.0)

Genes assigned to this bin (1):
- AET3Gv21223100

MapMan bin: Protein biosynthesis > translation initiation > mRNA loading > eIF4F mRNA unwinding complex > component eIF4E
Identifier: 17.4.2.3.1
Parent bin: Protein biosynthesis > translation initiation > mRNA loading > eIF4F mRNA unwinding complex
